A KEGG organism pathway
Organism: Ornithinimicrobium ciconiae (Prokaryotes > Bacteria > Actinomycetota > Ornithinimicrobium)
Genes are placed on KEGG's reference pathway by orthology. The organism may not use every step.

[Reaction sequence 1]
Step 1: alpha-D-Glucose => alpha-D-Glucose 6-phosphate. ATP + alpha-D-Glucose <=> ADP + alpha-D-Glucose 6-phosphate (R01786, EC 2.7.1.2). Catalysed by glucokinase: FNH13_08675, FNH13_08670, FNH13_07600. Alternatively: Polyphosphate + alpha-D-Glucose <=> Polyphosphate + alpha-D-Glucose 6-phosphate (R02189, EC 2.7.1.63). Catalysed by polyphosphate glucokinase: FNH13_12050.
Step 2: alpha-D-Glucose 6-phosphate <=> D-Fructose 6-phosphate (R13199, EC 5.3.1.9). Catalysed by glucose-6-phosphate isomerase: FNH13_11300; glucose/mannose-6-phosphate isomerase: FNH13_13635.
Step 3: D-Fructose 6-phosphate => D-Fructose 1,6-bisphosphate. ATP + D-Fructose 6-phosphate <=> ADP + D-Fructose 1,6-bisphosphate (R00756, EC 2.7.1.11). Catalysed by ATP-dependent phosphofructokinase / diphosphate-dependent phosphofructokinase: FNH13_00350, FNH13_14180.
Step 4: D-Fructose 1,6-bisphosphate <=> Glycerone phosphate + D-Glyceraldehyde 3-phosphate (R01068, EC 4.1.2.13). Catalysed by fructose-bisphosphate aldolase, class II: fbaA (FNH13_18435).
Step 5: Glycerone phosphate <=> D-Glyceraldehyde 3-phosphate. D-Glyceraldehyde 3-phosphate <=> Glycerone phosphate (R01015, EC 5.3.1.1). Catalysed by triosephosphate isomerase (TIM): FNH13_11330.
Step 6: D-Glyceraldehyde 3-phosphate <=> 3-Phospho-D-glyceroyl phosphate. D-Glyceraldehyde 3-phosphate + Orthophosphate + NAD+ <=> 3-Phospho-D-glyceroyl phosphate + NADH + H+ (R01061, EC 1.2.1.12). Catalysed by glyceraldehyde 3-phosphate dehydrogenase (phosphorylating): gap (FNH13_11340).
Step 7: 3-Phospho-D-glyceroyl phosphate <=> 3-Phospho-D-glycerate. ATP + 3-Phospho-D-glycerate <=> ADP + 3-Phospho-D-glyceroyl phosphate (R01512, EC 2.7.2.3). Catalysed by phosphoglycerate kinase: FNH13_11335.
Step 8: 3-Phospho-D-glycerate <=> 2-Phospho-D-glycerate. 2-Phospho-D-glycerate <=> 3-Phospho-D-glycerate (R01518, EC 5.4.2.12). Catalysed by 2,3-bisphosphoglycerate-independent phosphoglycerate mutase: FNH13_04225.
Step 9: 2-Phospho-D-glycerate <=> Phosphoenolpyruvate. 2-Phospho-D-glycerate <=> Phosphoenolpyruvate + H2O (R00658, EC 4.2.1.11). Catalysed by enolase 1/2/3: FNH13_16590.
Step 10: Phosphoenolpyruvate => Pyruvate. ATP + Pyruvate <=> ADP + Phosphoenolpyruvate (R00200, EC 2.7.1.40). Catalysed by pyruvate kinase: pyk (FNH13_11490).

[Reaction sequence 2]
Step 1: Oxaloacetate => Phosphoenolpyruvate. GTP + Oxaloacetate <=> GDP + Phosphoenolpyruvate + CO2 (R00431, EC 4.1.1.32). Catalysed by phosphoenolpyruvate carboxykinase (GTP): FNH13_02865. Alternatively: ITP + Oxaloacetate <=> IDP + Phosphoenolpyruvate + CO2 (R00726, EC 4.1.1.32). Catalysed by phosphoenolpyruvate carboxykinase (GTP): FNH13_02865.
Step 2: Phosphoenolpyruvate <=> 2-Phospho-D-glycerate. Reaction R00658 (FNH13_16590), as in step 9 of reaction sequence 1.
Step 3: 2-Phospho-D-glycerate <=> 3-Phospho-D-glycerate. Reaction R01518 (FNH13_04225), as in step 8 of reaction sequence 1.
Step 4: 3-Phospho-D-glycerate <=> 3-Phospho-D-glyceroyl phosphate. Reaction R01512 (FNH13_11335), as in step 7 of reaction sequence 1.
Step 5: 3-Phospho-D-glyceroyl phosphate <=> D-Glyceraldehyde 3-phosphate. Reaction R01061 (gap), as in step 6 of reaction sequence 1.
Step 6: D-Glyceraldehyde 3-phosphate <=> Glycerone phosphate. Reaction R01015 (FNH13_11330), as in step 5 of reaction sequence 1.
Step 7: Glycerone phosphate + D-Glyceraldehyde 3-phosphate <=> D-Fructose 1,6-bisphosphate. Reaction R01068 (fbaA), as in step 4 of reaction sequence 1.
Step 8: D-Fructose 1,6-bisphosphate => D-Fructose 6-phosphate. D-Fructose 1,6-bisphosphate + H2O <=> D-Fructose 6-phosphate + Orthophosphate (R00762, EC 3.1.3.11). Catalysed by fructose-1,6-bisphosphatase II: glpX (FNH13_05345).

[Reaction sequence 3]
Step 1: Pyruvate + Thiamin diphosphate => 2-(alpha-Hydroxyethyl)thiamine diphosphate. Pyruvate + Thiamin diphosphate <=> 2-(alpha-Hydroxyethyl)thiamine diphosphate + CO2 (R00014, EC 1.2.4.1). Catalysed by pyruvate dehydrogenase E1 component: aceE (FNH13_12165).
Step 2: 2-(alpha-Hydroxyethyl)thiamine diphosphate + Enzyme N6-(lipoyl)lysine <=> [Dihydrolipoyllysine-residue acetyltransferase] S-acetyldihydrolipoyllysine + Thiamin diphosphate (R03270, EC 1.2.4.1). Catalysed by pyruvate dehydrogenase E1 component: aceE.
Step 3: [Dihydrolipoyllysine-residue acetyltransferase] S-acetyldihydrolipoyllysine <=> Acetyl-CoA + Enzyme N6-(dihydrolipoyl)lysine. Acetyl-CoA + Enzyme N6-(dihydrolipoyl)lysine <=> CoA + [Dihydrolipoyllysine-residue acetyltransferase] S-acetyldihydrolipoyllysine (R02569, EC 2.3.1.12). Catalysed by pyruvate dehydrogenase E2 component (dihydrolipoyllysine-residue acetyltransferase): sucB (FNH13_08445).
  Alternative to steps 1-3: Pyruvate => Acetyl-CoA. Pyruvate + CoA + NAD+ <=> Acetyl-CoA + CO2 + NADH + H+ (R00209, EC 1.2.1.104). Catalysed by pyruvate dehydrogenase E1 component: aceE; dihydrolipoyl dehydrogenase: lpdA (FNH13_03565), lpdA (FNH13_08450); pyruvate dehydrogenase E2 component (dihydrolipoyllysine-residue acetyltransferase): sucB. Alternatively: 2 Reduced ferredoxin + Acetyl-CoA + CO2 + 2 H+ <=> 2 Oxidized ferredoxin + Pyruvate + CoA (R01196, EC 1.2.7.11). Catalysed by 2-oxoglutarate/2-oxoacid ferredoxin oxidoreductase subunit alpha: FNH13_04735; 2-oxoglutarate/2-oxoacid ferredoxin oxidoreductase subunit beta: FNH13_04730.
Step 4: Enzyme N6-(dihydrolipoyl)lysine <=> Enzyme N6-(lipoyl)lysine. Enzyme N6-(dihydrolipoyl)lysine + NAD+ <=> Enzyme N6-(lipoyl)lysine + NADH + H+ (R07618, EC 1.8.1.4). Catalysed by dihydrolipoyl dehydrogenase: lpdA.

[Further reactions]
  beta-D-Glucose => beta-D-Glucose 6-phosphate. ATP + beta-D-Glucose <=> ADP + beta-D-Glucose 6-phosphate (R01600, EC 2.7.1.2). Catalysed by glucokinase: FNH13_08675, FNH13_08670, FNH13_07600.
  beta-D-Glucose => beta-D-Glucose 6-phosphate. Polyphosphate + beta-D-Glucose <=> Polyphosphate + beta-D-Glucose 6-phosphate (R02187, EC 2.7.1.63). Catalysed by polyphosphate glucokinase: FNH13_12050.
  alpha-D-Glucose 6-phosphate <=> beta-D-Glucose 6-phosphate (R02739, EC 5.1.3.15, 5.3.1.9). Catalysed by glucose-6-phosphate 1-epimerase: FNH13_10735; glucose-6-phosphate isomerase: FNH13_11300; glucose/mannose-6-phosphate isomerase: FNH13_13635.
  alpha-D-Glucose 6-phosphate <=> beta-D-Fructose 6-phosphate (R02740, EC 5.3.1.9). Catalysed by glucose-6-phosphate isomerase: FNH13_11300; glucose/mannose-6-phosphate isomerase: FNH13_13635.
  D-Fructose 6-phosphate <=> D-Fructose 1,6-bisphosphate. Diphosphate + D-Fructose 6-phosphate <=> Orthophosphate + D-Fructose 1,6-bisphosphate (R00764, EC 2.7.1.90). Catalysed by ATP-dependent phosphofructokinase / diphosphate-dependent phosphofructokinase: FNH13_00350, FNH13_14180.
  Pyruvate <=> Phosphoenolpyruvate. ATP + Pyruvate + Orthophosphate <=> AMP + Phosphoenolpyruvate + Diphosphate (R00206, EC 2.7.9.1). Catalysed by pyruvate, orthophosphate dikinase: FNH13_13480.
  Acetate => Acetyl-CoA. ATP + Acetate + CoA <=> AMP + Diphosphate + Acetyl-CoA (R00235, EC 6.2.1.1). Catalysed by acetyl-CoA synthetase: acs (FNH13_17825), FNH13_03930, FNH13_06760.
  Acetaldehyde <=> Acetate. Acetaldehyde + NAD+ + H2O <=> Acetate + NADH + H+ (R00710, EC 1.2.1.3). Catalysed by aldehyde dehydrogenase (NAD+): FNH13_16210, FNH13_16185, FNH13_06190.
  D-Glucose 1-phosphate <=> alpha-D-Glucose 6-phosphate (R00959, EC 5.4.2.2). Catalysed by phosphoglucomutase: FNH13_15980.

Name of this pathway: Glycolysis / Gluconeogenesis - Ornithinimicrobium ciconiae
KEGG pathway orz00010
Class: Metabolism > Carbohydrate metabolism

[Modules complete in this genome]
  Glycolysis, core module involving three-carbon compounds (M00002)
  Gluconeogenesis, oxaloacetate => fructose-6P (M00003)
  Glycolysis (Embden-Meyerhof pathway), glucose => pyruvate (M00001)
  Pyruvate oxidation, pyruvate => acetyl-CoA (M00307)
